A KEGG organism pathway
Organism: Trichomycterus rosablanca (Eukaryotes > Animals > Fishes > Siluriformes)
Projected from a reference pathway through KEGG orthologs, so not all of it need apply to this organism.

## Genes
  eif2s1b (134319743): translation initiation factor 2 subunit 1 [K03237]
  eif2s1a (134325491): translation initiation factor 2 subunit 1 [K03237]
  eif2s2 (134317863): translation initiation factor 2 subunit 2 [K03238]
  eif2b1 (134335677): translation initiation factor eIF-2B subunit alpha [K03239]
  134312551: translation initiation factor eIF-2B subunit epsilon [K03240]
  eif2b3 (134312181): translation initiation factor eIF-2B subunit gamma [K03241]
  eif2s3 (134301106): translation initiation factor 2 subunit 3 [K03242]
  eif2b4 (134320048): translation initiation factor eIF-2B subunit delta [K03680]
  eif2b2 (134319801): translation initiation factor eIF-2B subunit beta [K03754]
  134319687: stress-70 protein, mitochondrial-like [K04043]
  hspd1 (134324178): chaperonin GroEL [K04077; EC 5.6.1.7]
  hsp90ab1 (134320341): molecular chaperone HtpG [K04079]
  hsp90aa1.1 (134320717): molecular chaperone HtpG [K04079]
  hsp90aa1.2 (134320718): molecular chaperone HtpG [K04079]
  atf4a (134317098): cyclic AMP-dependent transcription factor ATF-4 [K04374]
  ddit3 (134316919): DNA damage-inducible transcript 3 [K04452]
  hdr (134335369): hematopoietic death receptor [K04722]
  ppp1caa (134300227): serine/threonine-protein phosphatase PP1 catalytic subunit [K06269; EC 3.1.3.16]
  ppp1cc (134303634): serine/threonine-protein phosphatase PP1 catalytic subunit [K06269; EC 3.1.3.16]
  ppp1cab (134321493): serine/threonine-protein phosphatase PP1 catalytic subunit [K06269; EC 3.1.3.16]
  ppp1cb (134325839): serine/threonine-protein phosphatase PP1 catalytic subunit [K06269; EC 3.1.3.16]
  134325965: serine/threonine-protein phosphatase PP1 catalytic subunit [K06269; EC 3.1.3.16]
  mtor (134318301): serine/threonine-protein kinase mTOR isoform X1 [K07203; EC 2.7.11.1]
  rptor (134316858): regulatory associated protein of mTOR [K07204]
  chac1 (134320765): glutathione-specific gamma-glutamylcyclotransferase [K07232; EC 4.3.2.7]
  chac2 (134321890): glutathione-specific gamma-glutamylcyclotransferase [K07232; EC 4.3.2.7]
  mlst8 (134321417): target of rapamycin complex subunit LST8 [K08266]
  134315167: DNA-damage-inducible transcript 4 [K08270]
  ddit4 (134321285): DNA-damage-inducible transcript 4 [K08270]
  gabarapa (134303617): GABA(A) receptor-associated protein [K08341]
  zgc:92606 (134310838): GABA(A) receptor-associated protein [K08341]
  gabarapb (134312309): GABA(A) receptor-associated protein [K08341]
  gabarapl2 (134319200): GABA(A) receptor-associated protein [K08341]
  lonp1 (134331480): ATP-dependent Lon protease [K08675; EC 3.4.21.53]
  eif2ak3 (134315102): eukaryotic translation initiation factor 2-alpha kinase 3 [K08860; EC 2.7.11.1]
  hspa5 (134303023): endoplasmic reticulum chaperone BiP [K09490; EC 5.6.1.10]
  pmaip1 (134332594): phorbol-12-myristate-13-acetate-induced protein 1 [K10131]
  telo2 (134310412): telomere length regulation protein [K11137]
  akt1s1 (134300256): proline-rich AKT1 substrate 1 [K16184]
  eif2ak1 (134321426): eukaryotic translation initiation factor 2-alpha kinase 1 isoform X1 [K16194; EC 2.7.11.1]
  eif2ak2 (134314939): interferon-induced, double-stranded RNA-activated protein kinase [K16195; EC 2.7.11.1]
  eif2ak4 (134325216): eIF-2-alpha kinase GCN2 [K16196; EC 2.7.11.1]
  ppp1r15b (134301814): protein phosphatase 1 regulatory subunit 15B [K17558]
  ppp1r15b (134323553): protein phosphatase 1 regulatory subunit 15B [K17558]
  trib3 (134301723): tribbles homolog 3 isoform X1 [K19518]
  grb10b (134310905): growth factor receptor-bound protein 10 [K20064]
  134329349: growth factor receptor-bound protein 10 [K20064]
  deptor (134310840): DEP domain-containing mTOR-interacting protein [K20402]
  tti1 (134333323): TELO2-interacting protein 1 [K20403]
  chchd2 (134302545): coiled-coil-helix-coiled-coil-helix domain-containing protein 2 [K22758]
  chchd10 (134330535): coiled-coil-helix-coiled-coil-helix domain-containing protein 10 [K22759]
  oma1 (134320862): metalloendopeptidase OMA1, mitochondrial [K23010; EC 3.4.24.-]

Name of this pathway: Integrated stress response (ISR) signaling pathway - Trichomycterus rosablanca
KEGG pathway trn04156
Class: Cellular Processes > Cell growth and death
